Organism: Esox lucius. Proteins placed by automatic annotation (unreviewed entries).

Sub-pathway: D-glyceraldehyde 3-phosphate and acetaldehyde from 2-deoxy-alpha-D-ribose 1-phosphate
Step 2 of 2: deoxyribose-phosphate aldolase (EC 4.1.2.4). Genes: DERA (A0A3P8Y4U5)
  2-deoxy-D-ribose 5-phosphate = D-glyceraldehyde 3-phosphate + acetaldehyde [RHEA:12821]

Pathway: 2-deoxy-D-ribose 1-phosphate degradation (carbohydrate degradation) in Esox lucius.
